Organism: Homo sapiens

Components:
CFL1 (Cofilin-1, UniProt P23528)
CORO1A (Coronin-1A, UniProt P31146)
DSTN (Destrin, UniProt P60981)
CORO6 (Coronin-6, UniProt Q6QEF8)
SYNPO (Synaptopodin, UniProt Q8N3V7)
AFAP1 (Actin filament-associated protein 1, UniProt Q8N556)
CORO1B (Coronin-1B, UniProt Q9BR76)
CORO1C (Coronin-1C, UniProt Q9ULV4)
CFL2 (Cofilin-2, UniProt Q9Y281)

hu.MAP: huMAP3_09579.1
Evidence: machine learning method evidence used in automatic assertion (ECO:0008004)

Complex: Predicted complex AFAP1-CFL1-CFL2-CORO1A and others
Complex Portal accession: CPX-24316